Carbon fixation in photosynthetic organisms - Borrelia crocidurae
KEGG pathway bcw00710
Organism: Borrelia crocidurae (Prokaryotes > Bacteria > Spirochaetota > Borrelia)
Genes are placed on KEGG's reference pathway by orthology. The organism may not use every step.
Class: Metabolism > Energy metabolism

Reactions
3-Phospho-D-glycerate => 3-Phospho-D-glyceroyl phosphate. ATP + 3-Phospho-D-glycerate <=> ADP + 3-Phospho-D-glyceroyl phosphate (R01512, EC 2.7.2.3). Catalysed by phosphoglycerate kinase: Q7M_59.
3-Phospho-D-glyceroyl phosphate => D-Glyceraldehyde 3-phosphate. D-Glyceraldehyde 3-phosphate + Orthophosphate + NAD+ <=> 3-Phospho-D-glyceroyl phosphate + NADH + H+ (R01061, EC 1.2.1.12). Catalysed by glyceraldehyde 3-phosphate dehydrogenase (phosphorylating): Q7M_60.
D-Glyceraldehyde 3-phosphate <=> Glycerone phosphate (R01015, EC 5.3.1.1). Catalysed by triosephosphate isomerase (TIM): Q7M_58.
D-Glyceraldehyde 3-phosphate + Glycerone phosphate => D-Fructose 1,6-bisphosphate. D-Fructose 1,6-bisphosphate <=> Glycerone phosphate + D-Glyceraldehyde 3-phosphate (R01068, EC 4.1.2.13). Catalysed by fructose-bisphosphate aldolase, class II: Q7M_450.
D-Erythrose 4-phosphate + Glycerone phosphate => Sedoheptulose 1,7-bisphosphate. Sedoheptulose 1,7-bisphosphate <=> Glycerone phosphate + D-Erythrose 4-phosphate (R01829, EC 4.1.2.13). Catalysed by fructose-bisphosphate aldolase, class II: Q7M_450.
D-Ribose 5-phosphate <=> D-Ribulose 5-phosphate (R01056, EC 5.3.1.6). Catalysed by ribose 5-phosphate isomerase A: Q7M_666.
